One subsystem of EMBL GEMs Flavobacterium succinicans LMG 10402, a genome-scale metabolic model of Flavobacterium succinicans LMG 10402: 22 reactions and 6 genes.
The model file names no subsystems; reactions are grouped by the subsystem or pathway that their identifiers have in BiGG, VMH, KEGG or MetaCyc, so a group may be only a fragment of its pathway.

1. 1,4-alpha-D-glucan transport via diffusion (extracellular to periplasm) irreversible, EC 2.4.1.161
   1,4-alpha-D-glucan [extracellular space] -> 1,4-alpha-D-glucan [periplasm]

2. 4-hydroxybenzaldehyde transport via diffusion (extracellular to periplasm)
   4-Hydroxybenzaldehyde [extracellular space] <-> 4-Hydroxybenzaldehyde [periplasm]
   Genes: WP_024980186.1 or WP_024980664.1

3. Adenosine transport via diffusion (extracellular to periplasm)
   Adenosine [extracellular space] <-> Adenosine [periplasm]

4. Arsenate transporter (extracellular to periplasm)
   Arsenate [extracellular space] <-> Arsenate [periplasm]
   Genes: WP_024980186.1 or WP_024980664.1

5. Benzoate transport via diffusion (extracellular to periplasm)
   Benzoate [extracellular space] <-> Benzoate [periplasm]
   Genes: WP_024980186.1 or WP_024980664.1

6. Deoxyadenosine transport via diffusion (extracellular to periplasm)
   Deoxyadenosine [extracellular space] <-> Deoxyadenosine [periplasm]

7. Deoxycytidine transport via diffusion (extracellular to periplasm)
   Deoxycytidine [extracellular space] <-> Deoxycytidine [periplasm]

8. Fatty acid (dodecanoate) transport via facilitated irreversible diffusion (extracellular to periplasm)
   Dodecanoate (n-C12:0) [extracellular space] -> Dodecanoate (n-C12:0) [periplasm]

9. Deoxyuridine transport via diffusion (extracellular to periplasm)
   Deoxyuridine [extracellular space] <-> Deoxyuridine [periplasm]

10. Fe-enterobactin transport via ton system (extracellular)
   Fe-enterobactin [extracellular space] + H+ [periplasm] -> H+ [cytosol] + Fe-enterobactin [periplasm]

11. Guanine transport via diffusion (extracellular to periplasm)
   Guanine [extracellular space] <-> Guanine [periplasm]
   Genes: WP_024980186.1 or WP_024980664.1

12. 4-hydroxyphenylacetate transport via diffusion (extracellular to periplasm)
   4-Hydroxyphenylacetate [extracellular space] <-> 4-Hydroxyphenylacetate [periplasm]
   Genes: WP_024980527.1

13. Inosine transport via diffusion (extracellular to periplasm)
   Inosine [extracellular space] <-> Inosine [periplasm]

14. KDO(2)-lipid IV A transport via vector (periplasm to extracellular)
   KDO(2)-lipid IV(A) [periplasm] -> KDO(2)-lipid IV(A) [extracellular space]

15. Salmochelin S4 Fe III transport via ton system extracellular
   H+ [periplasm] + Salmochelin-S4-Fe-III [extracellular space] -> H+ [cytosol] + Salmochelin-S4-Fe-III [periplasm]

16. Toluene  outer membrane porin transport
   Toluene [extracellular space] <-> Toluene [periplasm]
   Genes: WP_024980186.1 or WP_024980664.1

17. Tetradecanoate transport via facilitated irreversible diffusion (extracellular to periplasm)
   Tetradecanoate (n-C14:0) [extracellular space] -> Tetradecanoate (n-C14:0) [periplasm]

18. Uridine transport via diffusion (extracellular to periplasm)
   Uridine [extracellular space] <-> Uridine [periplasm]

19. Novobiocin transport via diffusion (extracellular to periplasm)
   Novobiocin [extracellular space] <-> Novobiocin [periplasm]
   Genes: none (spontaneous)

20. Novobiocin transport via TolC system
   H+ [periplasm] + Novobiocin [periplasm] -> H+ [cytosol] + Novobiocin [extracellular space]
   Genes: WP_024980419.1 and WP_024980637.1 and WP_024980638.1

21. Rifampin transport via diffusion (extracellular to periplasm)
   Rifampin [extracellular space] <-> Rifampin [periplasm]
   Genes: none (spontaneous)

22. Rifampin transport via TolC system
   H+ [periplasm] + Rifampin [periplasm] -> H+ [cytosol] + Rifampin [extracellular space]
   Genes: WP_024980419.1 and WP_024980637.1 and WP_024980638.1

Genes: WP_024980186.1, WP_024980664.1, WP_024980527.1, WP_024980419.1, WP_024980637.1, WP_024980638.1

Subsystem: Transport, Outer Membrane